Thiamine diphosphate biosynthesis in Micropruina glycogenica

Class: Cofactor biosynthesis. Proteins placed by automatic annotation (unreviewed entries).

Sub-pathway: thiamine diphosphate from thiamine phosphate
Step 1 of 1: thiamine-phosphate kinase (EC 2.7.4.16). Genes: thiL (MPLG2_1649, A0A2N9JGP6)
  thiamine phosphate + ATP = thiamine diphosphate + ADP [RHEA:15913]
